Proline biosynthesis in Akkermansiaceae bacterium AJA081-3

Genome GCA_017798145.1 (Verrucomicrobiota); 3 of 4 orthologous groups present.

- ProB, Glutamate 5-kinase (COG0263; EC 2.7.2.11): HZ994_05915 (QTN31884.1, 253 aa)
- ProA, Gamma-glutamyl phosphate reductase (COG0014; EC 1.2.1.41): HZ994_05920 (QTN31885.1, 420 aa)
- ProC, Pyrroline-5-carboxylate reductase (COG0345; EC 1.5.1.2): HZ994_05610 (QTN31825.1, 266 aa)
Not found in this genome: OCDMu (COG2423)
